# miR-188-5p (seed AUCCCUU)

Organism: Mus musculus
Source: TargetScanHuman 8.0
Method: default predictions from seed matches in 3' UTRs; a lower score predicts stronger repression; sites lie in this species' sequence aligned to the human 3' UTR, and genes are matched by the human symbol

Members: mmu-miR-188-5p CAUCCCUUGCAUGGUGGAGGG; mmu-miR-7061-3p UAUCCCUUUUAUUUCCUUUUAG

Cumulative weighted context++ score -0.4 or lower (10):
Selenot, Tomm70a, Pakap, Rap2c, Frmd5, ZNF660, Klhl33, Srsf7, Rspo3, Pten

Score from -0.4 to -0.2 (30):
Bend4 C9orf72 Ccnt2 Cnih1 Cpne8 Ctnnbip1 Cyrib Dlg5 Eed Efnb2 Jarid2 Klf12 Macc1 Mafb Map1lc3b Map3k3 Mbnl1 Mgat3 Nbea Nrg3 Ntm Pdik1l Rictor Senp3 Slc22a3
Sox4 Spred1 Tmem39a Ube2i Zfp281

Score weaker than -0.2, or not scored (99):
Aak1, Abca1, Ago1, Ap5m1, Arl5b, Bag5, Baiap2l1, BCAS4, Bcl11b, C12orf5, Cdh20, Col4a4, Coro2a, Cpt1a, Crkl, Ddx19b, Eif4a1, Elovl6, Epc2, Esr1, Fam117b, Fbxl19, Fbxw7, Fnip1, Fubp3,
Fzd8, Gatad2b, Gdf11, Ggcx, Glis3, Grhl1, Gucd1, H3f3b, Hdac9, Hnrnpa2b1, Hspa4l, Hycc1, Igf2bp2, Il13ra1, Ipo5, Ipo7, Kif1b, Kmt2c, Kpna3, Lcor, Lin28a, Lrrc59, Lrrtm3, Lsm12, Magi1,
Mapk8ip2, Mex3a, Mideas, Mindy2, Nfe2l1, Nipbl, Npas3, Osbpl9, Pde4a, Pde7a, Phf3, Phlda3, Pom121, Ppp2ca, Pptc7, Rad23b, Rad51d, Rasa1, Rimkla, Rnf44, Rsrc2, Scrt2, Sema4b, Sema4d, Sh3bgrl2,
Slc24a2, Slitrk4, Smg1, Snn, Snx1, Sp3, Spred3, Stox2, Sumo2, Syncrip, Tasor, Tmem50b, Tnfsf4, Tnik, Trip12, Ubn2, Ubr7, Zbtb20, Zc3h12c, Zfhx4, Zfp638, Zfp654, Zfp91, Zscan29
